Bacterial chemotaxis - Mucilaginibacter gotjawali
KEGG pathway mgot02030
Organism: Mucilaginibacter gotjawali (Prokaryotes > Bacteria > Bacteroidota > Mucilaginibacter)
Projected from a reference pathway through KEGG orthologs, so not all of it need apply to this organism.
Class: Cellular Processes > Cell motility

Genes
cheB (MgSA37_03054): Chemotaxis response regulator protein-glutamate methylesterase [K03412; EC 3.1.1.61, 3.5.1.44]
yycG_1 (MgSA37_01689): Sensor histidine kinase YycG [K13924; EC 2.1.1.80, 3.1.1.61]
cheR (MgSA37_02209): Chemotaxis protein methyltransferase [K13924; EC 2.1.1.80, 3.1.1.61]
cheR2 (MgSA37_03055): Chemotaxis protein methyltransferase Cher2 [K00575; EC 2.1.1.80]
yiaD_3 (MgSA37_03022): putative lipoprotein YiaD precursor [K02557]
